Predicted complex ORMDL2-ORMDL3-SLC2A12-SLC5A5
Organism: Homo sapiens
Complex Portal accession: CPX-12298

Components:
ORMDL2 (ORM1-like protein 2, UniProt Q53FV1)
ORMDL3 (ORM1-like protein 3, UniProt Q8N138)
SLC2A12 (Solute carrier family 2, facilitated glucose transporter member 12, UniProt Q8TD20)
SLC5A5 (Sodium/iodide cotransporter, UniProt Q92911)

hu.MAP: huMAP3_09129.1
Evidence: machine learning method evidence used in automatic assertion (ECO:0008004)